One subsystem of EMBL GEMs Cyclobacterium qasimii M12 11B, a genome-scale metabolic model of Cyclobacterium qasimii M12 11B: 92 reactions and 11 genes.
The model file names no subsystems; reactions are grouped by the subsystem or pathway that their identifiers have in BiGG, VMH, KEGG or MetaCyc, so a group may be only a fragment of its pathway.

- 2-Acyl-sn-glycero-3-phosphoethanolamine (n-C12:0) + ATP + Dodecanoate (n-C12:0) => AMP + Phosphatidylethanolamine (didodecanoyl, n-C12:0) + Diphosphate in the cytosol. 2-acyl-glycerophospho-ethanolamine acyltransferase (n-C12:0), no gene assigned.
- 2-Acyl-sn-glycero-3-phosphoglycerol (n-C14:1) + ATP + Tetradecenoate (n-C14:1) => AMP + Phosphatidylglycerol (ditetradec-7-enoyl, n-C14:1) + Diphosphate in the cytosol. 2-acyl-glycerophospho-glycerol acyltransferase (n-C14:1), no gene assigned.
- 2-Acyl-sn-glycero-3-phosphoglycerol (n-C18:0) + ATP + Octadecanoate (n-C18:0) => AMP + Phosphatidylglycerol (dioctadecanoyl, n-C18:0) + Diphosphate in the cytosol. 2-acyl-glycerophospho-glycerol acyltransferase (n-C18:0), no gene assigned.
- 1,2-Diacyl-sn-glycerol (dihexadecanoyl, n-C16:0) + ATP => ADP + H+ + 1,2-dihexadecanoyl-sn-glycerol 3-phosphate in the cytosol. Diacylglycerol kinase (n-C16:0) (EC 2.7.1.107), no gene assigned.
- CTP + H+ + 1,2-dihexadecanoyl-sn-glycerol 3-phosphate => CDP-1,2-dihexadecanoylglycerol + Diphosphate in the cytosol. CDP-diacylglycerol synthetase (n-C16:0) (EC 2.7.7.41), encoded by WP_020889959.1 or WP_020893730.1.
- CDP-1,2-dihexadecanoylglycerol + Myo-Inositol => CMP + H+ + Phosphatidyl 1D myo inositol in the cytosol. CDPPT160, no gene assigned.
- CDP-1,2-dihexadecanoylglycerol + Glycerol 3-phosphate => CMP + H+ + Phosphatidylglycerophosphate (dihexadecanoyl, n-C16:0) in the cytosol. Phosphatidylglycerol synthase (n-C16:0) (EC 2.7.8.5), no gene assigned.
- H2O + Phosphatidylglycerophosphate (dihexadecanoyl, n-C16:0) => Phosphatidylglycerol (dihexadecanoyl, n-C16:0) + Phosphate in the cytosol. Phosphatidylglycerol phosphate phosphatase (n-C16:0) (EC 3.1.3.27), no gene assigned.
- CDP-1,2-dihexadecanoylglycerol + L-Serine => CMP + H+ + Phosphatidylserine (dihexadecanoyl, n-C16:0) in the cytosol. Phosphatidylserine syntase (n-C16:0) (EC 2.7.8.8), no gene assigned.
- H+ + Phosphatidylserine (dihexadecanoyl, n-C16:0) => CO2 + Phosphatidylethanolamine (dihexadecanoyl, n-C16:0) in the cytosol. Phosphatidylserine decarboxylase (n-C16:0) (EC 4.1.1.65), encoded by WP_040415799.1.
- Sn-Glycero-3-phosphoethanolamine + H2O => Ethanolamine + Glycerol 3-phosphate + H+ in the cytosol. Glycerophosphodiester phosphodiesterase (Glycerophosphoethanolamine) (EC 3.1.4.46), encoded by WP_020891301.1 or WP_020892439.1 or WP_040416071.1.
- Dodecanoyl-ACP (n-C12:0ACP) + Glycerol 3-phosphate => 1-dodecanoyl-sn-glycerol 3-phosphate + Acyl carrier protein in the cytosol. Glycerol-3-phosphate acyltransferase (C12:0) (EC 2.3.1.15), no gene assigned.
- 1-dodecanoyl-sn-glycerol 3-phosphate + Dodecanoyl-ACP (n-C12:0ACP) => Acyl carrier protein + 1,2-didodecanoyl-sn-glycerol 3-phosphate in the cytosol. 1-tetradecanoyl-sn-glycerol 3-phosphate O-acyltransferase (n-C12:0) (EC 2.3.1.51), no gene assigned.
- CTP + H+ + 1,2-didodecanoyl-sn-glycerol 3-phosphate => CDP-1,2-didodecanoylglycerol + Diphosphate in the cytosol. CDP-diacylglycerol synthetase (n-C12:0) (EC 2.7.7.41), encoded by WP_020889959.1 or WP_020893730.1.
- CDP-1,2-didodecanoylglycerol + Glycerol 3-phosphate => CMP + H+ + Phosphatidylglycerophosphate (didodecanoyl, n-C12:0) in the cytosol. Phosphatidylglycerol synthase (n-C12:0) (EC 2.7.8.5), no gene assigned.
- H2O + Phosphatidylglycerophosphate (didodecanoyl, n-C12:0) => Phosphatidylglycerol (didodecanoyl, n-C12:0) + Phosphate in the cytosol. Phosphatidylglycerol phosphate phosphatase (n-C14:0) (EC 3.1.3.27), no gene assigned.
- Glycerol 3-phosphate + Myristoyl-ACP (n-C14:0ACP) => 1-tetradecanoyl-sn-glycerol 3-phosphate + Acyl carrier protein in the cytosol. Glycerol-3-phosphate acyltransferase (C14:0) (EC 2.3.1.15), no gene assigned.
- 1-tetradecanoyl-sn-glycerol 3-phosphate + Myristoyl-ACP (n-C14:0ACP) => Acyl carrier protein + 1,2-ditetradecanoyl-sn-glycerol 3-phosphate in the cytosol. 1-tetradecanoyl-sn-glycerol 3-phosphate O-acyltransferase (n-C14:0) (EC 2.3.1.51), no gene assigned.
- CTP + H+ + 1,2-ditetradecanoyl-sn-glycerol 3-phosphate => CDP-1,2-ditetradecanoylglycerol + Diphosphate in the cytosol. CDP-diacylglycerol synthetase (n-C14:0) (EC 2.7.7.41), encoded by WP_020889959.1 or WP_020893730.1.
- CDP-1,2-ditetradecanoylglycerol + Glycerol 3-phosphate => CMP + H+ + Phosphatidylglycerophosphate (ditetradecanoyl, n-C14:0) in the cytosol. Phosphatidylglycerol synthase (n-C14:0), no gene assigned.
- H2O + Phosphatidylglycerophosphate (ditetradecanoyl, n-C14:0) => Phosphatidylglycerol (ditetradecanoyl, n-C14:0) + Phosphate in the cytosol. Phosphatidylglycerol phosphate phosphatase (n-C14:0), no gene assigned.
- CDP-1,2-ditetradecanoylglycerol + L-Serine => CMP + H+ + Phosphatidylserine (ditetradecanoyl, n-C14:0) in the cytosol. Phosphatidylserine syntase (n-C14:0), no gene assigned.
- H+ + Phosphatidylserine (ditetradecanoyl, n-C14:0) => CO2 + Phosphatidylethanolamine (ditetradecanoyl, n-C14:0) in the cytosol. Phosphatidylserine decarboxylase (n-C14:0), encoded by WP_040415799.1.
- Glycerol 3-phosphate + Cis-tetradec-7-enoyl-[acyl-carrier protein] (n-C14:1) => 1-tetradec-7-enoyl-sn-glycerol 3-phosphate + Acyl carrier protein in the cytosol. Glycerol-3-phosphate acyltransferase (C14:1) (EC 2.3.1.15), no gene assigned.
- 1-tetradec-7-enoyl-sn-glycerol 3-phosphate + Cis-tetradec-7-enoyl-[acyl-carrier protein] (n-C14:1) => Acyl carrier protein + 1,2-ditetradec-7-enoyl-sn-glycerol 3-phosphate in the cytosol. 1-tetradec-7-enoyl-sn-glycerol 3-phosphate O-acyltransferase (n-C14:1) (EC 2.3.1.51), no gene assigned.
- CTP + H+ + 1,2-ditetradec-7-enoyl-sn-glycerol 3-phosphate => CDP-1,2-ditetradec-7-enoylglycerol + Diphosphate in the cytosol. CDP-diacylglycerol synthetase (n-C14:1) (EC 2.7.7.41), encoded by WP_020893730.1.
- CDP-1,2-ditetradec-7-enoylglycerol + L-Serine => CMP + H+ + Phosphatidylserine (ditetradec-7-enoyl, n-C14:1) in the cytosol. Phosphatidylserine syntase (n-C14:1), no gene assigned.
- H+ + Phosphatidylserine (ditetradec-7-enoyl, n-C14:1) => CO2 + Phosphatidylethanolamine (ditetradec-7-enoyl, n-C14:1) in the cytosol. Phosphatidylserine decarboxylase (n-C14:1), encoded by WP_040415799.1.
- Glycerol 3-phosphate + Palmitoyl-ACP (n-C16:0ACP) => 1-hexadecanoyl-sn-glycerol 3-phosphate + Acyl carrier protein in the cytosol. Glycerol-3-phosphate acyltransferase (C16:0) (EC 2.3.1.15), no gene assigned.
- 1-hexadecanoyl-sn-glycerol 3-phosphate + Palmitoyl-ACP (n-C16:0ACP) => Acyl carrier protein + 1,2-dihexadecanoyl-sn-glycerol 3-phosphate in the cytosol. 1-hexadecanoyl-sn-glycerol 3-phosphate O-acyltransferase (n-C16:0) (EC 2.3.1.51), encoded by WP_020892381.1.
- Glycerol 3-phosphate + Cis-hexadec-9-enoyl-[acyl-carrier protein] (n-C16:1) => 1-hexadec-9-enoyl-sn-glycerol 3-phosphate + Acyl carrier protein in the cytosol. Glycerol-3-phosphate acyltransferase (C16:1) (EC 2.3.1.15), no gene assigned.
- 1-hexadec-9-enoyl-sn-glycerol 3-phosphate + Cis-hexadec-9-enoyl-[acyl-carrier protein] (n-C16:1) => Acyl carrier protein + 1,2-dihexadec-9-enoyl-sn-glycerol 3-phosphate in the cytosol. 1-hexadec-7-enoyl-sn-glycerol 3-phosphate O-acyltransferase (n-C16:1) (EC 2.3.1.51), no gene assigned.
- CTP + H+ + 1,2-dihexadec-9-enoyl-sn-glycerol 3-phosphate => CDP-1,2-dihexadec-9-enoylglycerol + Diphosphate in the cytosol. CDP-diacylglycerol synthetase (n-C16:1) (EC 2.7.7.41), encoded by WP_020889959.1 or WP_020893730.1.
- CDP-1,2-dihexadec-9-enoylglycerol + Glycerol 3-phosphate => CMP + H+ + Phosphatidylglycerophosphate (dihexadec-9-enoyl, n-C16:1) in the cytosol. Phosphatidylglycerol synthase (n-C16:1) (EC 2.7.8.5), no gene assigned.
- H2O + Phosphatidylglycerophosphate (dihexadec-9-enoyl, n-C16:1) => Phosphatidylglycerol (dihexadec-9-enoyl, n-C16:1) + Phosphate in the cytosol. Phosphatidylglycerol phosphate phosphatase (n-C16:1) (EC 3.1.3.27), no gene assigned.
- CDP-1,2-dihexadec-9-enoylglycerol + L-Serine => CMP + H+ + Phosphatidylserine (dihexadec-9-enoyl, n-C16:1) in the cytosol. Phosphatidylserine syntase (n-C16:1) (EC 2.7.8.8), no gene assigned.
- H+ + Phosphatidylserine (dihexadec-9-enoyl, n-C16:1) => CO2 + Phosphatidylethanolamine (dihexadec-9enoyl, n-C16:1) in the cytosol. Phosphatidylserine decarboxylase (n-C16:1) (EC 4.1.1.65), encoded by WP_040415799.1.
- Glycerol 3-phosphate + Octadecanoyl-ACP (n-C18:0ACP) => 1-octadecanoyl-sn-glycerol 3-phosphate + Acyl carrier protein in the cytosol. Glycerol-3-phosphate acyltransferase (C18:0) (EC 2.3.1.15), no gene assigned.
- 1-octadecanoyl-sn-glycerol 3-phosphate + Octadecanoyl-ACP (n-C18:0ACP) => Acyl carrier protein + 1,2-dioctadecanoyl-sn-glycerol 3-phosphate in the cytosol. 1-octadecanoyl-sn-glycerol 3-phosphate O-acyltransferase (n-C18:0) (EC 2.3.1.51), no gene assigned.
- CTP + H+ + 1,2-dioctadecanoyl-sn-glycerol 3-phosphate => CDP-1,2-dioctadecanoylglycerol + Diphosphate in the cytosol. CDP-diacylglycerol synthetase (n-C18:0) (EC 2.7.7.41), encoded by WP_020889959.1 or WP_020893730.1.
- CDP-1,2-dioctadecanoylglycerol + Glycerol 3-phosphate => CMP + H+ + Phosphatidylglycerophosphate (dioctadecanoyl, n-C18:0) in the cytosol. Phosphatidylglycerol synthase (n-C18:0) (EC 2.7.8.5), no gene assigned.
- CDP-1,2-dioctadecanoylglycerol + L-Serine => CMP + H+ + Phosphatidylserine (dioctadecanoyl, n-C18:0) in the cytosol. Phosphatidylserine syntase (n-C18:0) (EC 2.7.8.8), no gene assigned.
- H+ + Phosphatidylserine (dioctadecanoyl, n-C18:0) => CO2 + Phosphatidylethanolamine (dioctadecanoyl, n-C18:0) in the cytosol. Phosphatidylserine decarboxylase (n-C18:0) (EC 4.1.1.65), encoded by WP_040415799.1.
- Glycerol 3-phosphate + Cis-octadec-11-enoyl-[acyl-carrier protein] (n-C18:1) => 1-octadec-11-enoyl-sn-glycerol 3-phosphate + Acyl carrier protein in the cytosol. Glycerol-3-phosphate acyltransferase (C18:1) (EC 2.3.1.15), no gene assigned.
- 1-octadec-11-enoyl-sn-glycerol 3-phosphate + Cis-octadec-11-enoyl-[acyl-carrier protein] (n-C18:1) => Acyl carrier protein + 1,2-dioctadec-11-enoyl-sn-glycerol 3-phosphate in the cytosol. 1-octadec-7-enoyl-sn-glycerol 3-phosphate O-acyltransferase (n-C18:1) (EC 2.3.1.51), no gene assigned.
- CTP + H+ + 1,2-dioctadec-11-enoyl-sn-glycerol 3-phosphate => CDP-1,2-dioctadec-11-enoylglycerol + Diphosphate in the cytosol. CDP-diacylglycerol synthetase (n-C18:1) (EC 2.7.7.41), encoded by WP_020889959.1 or WP_020893730.1.
- CDP-1,2-dioctadec-11-enoylglycerol + Glycerol 3-phosphate => CMP + H+ + Phosphatidylglycerophosphate (dioctadec-11-enoyl, n-C18:1) in the cytosol. Phosphatidylglycerol synthase (n-C18:1) (EC 2.7.8.5), no gene assigned.
- H2O + Phosphatidylglycerophosphate (dioctadec-11-enoyl, n-C18:1) => Phosphatidylglycerol (dioctadec-11-enoyl, n-C18:1) + Phosphate in the cytosol. Phosphatidylglycerol phosphate phosphatase (n-C18:1) (EC 3.1.3.27), no gene assigned.
- CDP-1,2-dioctadec-11-enoylglycerol + L-Serine => CMP + H+ + Phosphatidylserine (dioctadec-11-enoyl, n-C18:1) in the cytosol. Phosphatidylserine syntase (n-C18:1) (EC 2.7.8.8), no gene assigned.
- H+ + Phosphatidylserine (dioctadec-11-enoyl, n-C18:1) => CO2 + Phosphatidylethanolamine (dioctadec-11-enoyl, n-C18:1) in the cytosol. Phosphatidylserine decarboxylase (n-C18:1) (EC 4.1.1.65), encoded by WP_040415799.1.
- Glycerol 3-phosphate + NAD+ <=> Dihydroxyacetone phosphate + H+ + NADH in the cytosol. Glycerol-3-phosphate dehydrogenase (NAD) (EC 1.1.1.94), encoded by WP_020891529.1 or WP_020892558.1 or WP_020893388.1.
- Glycerophosphoglycerol + H2O => Glycerol + Glycerol 3-phosphate + H+ in the cytosol. Glycerophosphodiester phosphodiesterase (Glycerophosphoglycerol) (EC 3.1.4.46), encoded by WP_020891301.1 or WP_020892439.1 or WP_040416071.1.
- H2O + Phosphatidylglycerophosphate (ditetradecanoyl, n-C14:0) => Phosphatidylglycerol (ditetradecanoyl, n-C14:0) + Phosphate in the periplasm. Phosphatidylglycerol phosphate phosphatase (periplasm, n-C14:0), no gene assigned.
- H2O + Phosphatidylglycerol (ditetradecanoyl, n-C14:0) => 1-Acyl-sn-glycero-3-phosphoglycerol (n-C14:0) + H+ + Tetradecanoate (n-C14:0) in the periplasm. Phospholipase A2 (phosphatidylglycerol, n-C14:0) (periplasm), no gene assigned.
- 1-Acyl-sn-glycero-3-phosphoglycerol (n-C14:0) + H2O => Glycerophosphoglycerol + H+ + Tetradecanoate (n-C14:0) in the periplasm. Lysophospholipase L1 (2-acylglycerophosphoglycerol, n-C14:0) (periplasm), encoded by WP_020888708.1.
- H2O + Phosphatidylglycerophosphate (dioctadecanoyl, n-C18:0) => Phosphatidylglycerol (dioctadecanoyl, n-C18:0) + Phosphate in the periplasm. Phosphatidylglycerol phosphate phosphatase (periplasm, n-C18:0) (EC 3.1.3.27), no gene assigned.
- H2O + Phosphatidylglycerol (dioctadecanoyl, n-C18:0) => 2-Acyl-sn-glycero-3-phosphoglycerol (n-C18:0) + H+ + Octadecanoate (n-C18:0) in the periplasm. Phospholipase A1 (phosphatidylglycerol, n-C18:0) (periplasm), no gene assigned.
- H2O + Phosphatidylglycerol (dioctadecanoyl, n-C18:0) => 1-Acyl-sn-glycero-3-phosphoglycerol (n-C18:0) + H+ + Octadecanoate (n-C18:0) in the periplasm. Phospholipase A2 (phosphatidylglycerol, n-C18:0) (periplasm), no gene assigned.
- 1-Acyl-sn-glycero-3-phosphoglycerol (n-C18:0) + H2O => Glycerophosphoglycerol + H+ + Octadecanoate (n-C18:0) in the periplasm. Lysophospholipase L1 (2-acylglycerophosphoglycerol, n-C18:0) (periplasm), encoded by WP_020888708.1.
- H2O + Phosphatidylglycerophosphate (dioctadec-11-enoyl, n-C18:1) => Phosphatidylglycerol (dioctadec-11-enoyl, n-C18:1) + Phosphate in the periplasm. Phosphatidylglycerol phosphate phosphatase (periplasm, n-C18:1) (EC 3.1.3.27), no gene assigned.
- H2O + Phosphatidylglycerol (dioctadec-11-enoyl, n-C18:1) => 1-Acyl-sn-glycero-3-phosphoglycerol (n-C18:1) + H+ + Octadecenoate (n-C18:1) in the periplasm. Phospholipase A2 (phosphatidylglycerol, n-C18:1) (periplasm), no gene assigned.
- 1-Acyl-sn-glycero-3-phosphoglycerol (n-C18:1) + H2O => Glycerophosphoglycerol + H+ + Octadecenoate (n-C18:1) in the periplasm. Lysophospholipase L1 (2-acylglycerophosphoglycerol, n-C18:1) (periplasm), encoded by WP_020888708.1.
- H2O + Phosphatidylethanolamine (didodecanoyl, n-C12:0) => 2-Acyl-sn-glycero-3-phosphoethanolamine (n-C12:0) + Dodecanoate (n-C12:0) + H+ in the periplasm. Phospholipase A1 (phosphatidylethanolamine, n-C12:0) (periplasm), no gene assigned.
- H2O + Phosphatidylglycerol (ditetradec-7-enoyl, n-C14:1) => 2-Acyl-sn-glycero-3-phosphoglycerol (n-C14:1) + H+ + Tetradecenoate (n-C14:1) in the periplasm. Phospholipase A1 (phosphatidylglycerol, n-C14:1) (periplasm), no gene assigned.
- H2O + 1,2-ditetradecanoyl-sn-glycerol 3-phosphate => 1-tetradecanoyl-sn-glycerol 3-phosphate + H+ + Tetradecanoate (n-C14:0) in the periplasm. Phospholipase A2 (phosphatidate, n-C14:0) (periplasm) (EC 3.1.1.4), no gene assigned.
- 1-tetradecanoyl-sn-glycerol 3-phosphate + H2O => Glycerol 3-phosphate + H+ + Tetradecanoate (n-C14:0) in the periplasm. Lysophospholipase L1 (2-acylglycerophosphotidate, n-C14:0) (periplasm) (EC 3.1.1.5), encoded by WP_020888708.1.
- H2O + 1,2-dihexadecanoyl-sn-glycerol 3-phosphate => 1-hexadecanoyl-sn-glycerol 3-phosphate + H+ + Hexadecanoate (n-C16:0) in the periplasm. Phospholipase A2 (phosphatidate, n-C16:0) (periplasm) (EC 3.1.1.4), no gene assigned.
- 1-hexadecanoyl-sn-glycerol 3-phosphate + H2O => Glycerol 3-phosphate + H+ + Hexadecanoate (n-C16:0) in the periplasm. Lysophospholipase L1 (2-acylglycerophosphotidate, n-C16:0) (periplasm) (EC 3.1.1.5), encoded by WP_020888708.1.
- H2O + 1,2-dihexadec-9-enoyl-sn-glycerol 3-phosphate => 1-hexadec-9-enoyl-sn-glycerol 3-phosphate + H+ + Hexadecenoate (n-C16:1) in the periplasm. Phospholipase A2 (phosphatidate, n-C16:1) (periplasm), no gene assigned.
- 1-hexadec-9-enoyl-sn-glycerol 3-phosphate + H2O => Glycerol 3-phosphate + H+ + Hexadecenoate (n-C16:1) in the periplasm. Lysophospholipase L1 (2-acylglycerophosphotidate, n-C16:1) (periplasm), encoded by WP_020888708.1.
- H2O + 1,2-dioctadecanoyl-sn-glycerol 3-phosphate => 1-octadecanoyl-sn-glycerol 3-phosphate + H+ + Octadecanoate (n-C18:0) in the periplasm. Phospholipase A2 (phosphatidate, n-C18:0) (periplasm) (EC 3.1.1.4), no gene assigned.
- 1-octadecanoyl-sn-glycerol 3-phosphate + H2O => Glycerol 3-phosphate + H+ + Octadecanoate (n-C18:0) in the periplasm. Lysophospholipase L1 (2-acylglycerophosphotidate, n-C18:0) (periplasm) (EC 3.1.1.5), encoded by WP_020888708.1.
- H2O + 1,2-dioctadec-11-enoyl-sn-glycerol 3-phosphate => 1-octadec-11-enoyl-sn-glycerol 3-phosphate + H+ + Octadecenoate (n-C18:1) in the periplasm. Phospholipase A2 (phosphatidate, n-C18:1) (periplasm), no gene assigned.
- 1-octadec-11-enoyl-sn-glycerol 3-phosphate + H2O => Glycerol 3-phosphate + H+ + Octadecenoate (n-C18:1) in the periplasm. Lysophospholipase L1 (2-acylglycerophosphotidate, n-C18:1) (periplasm), encoded by WP_020888708.1.
- H2O + Phosphatidylethanolamine (ditetradecanoyl, n-C14:0) => 1-Acyl-sn-glycero-3-phosphoethanolamine (n-C14:0) + H+ + Tetradecanoate (n-C14:0) in the periplasm. Phospholipase A2 (phosphatidylethanolamine, n-C14:0) (periplasm), no gene assigned.
- 1-Acyl-sn-glycero-3-phosphoethanolamine (n-C14:0) + H2O => Sn-Glycero-3-phosphoethanolamine + H+ + Tetradecanoate (n-C14:0) in the periplasm. Lysophospholipase L1 (2-acylglycerophosphoethanolamine, n-C14:0) (periplasm), encoded by WP_020888708.1.
- H2O + Phosphatidylethanolamine (ditetradec-7-enoyl, n-C14:1) => 1-Acyl-sn-glycero-3-phosphoethanolamine (n-C14:1) + H+ + Tetradecenoate (n-C14:1) in the periplasm. Phospholipase A2 (phosphatidylethanolamine, n-C14:1) (periplasm), no gene assigned.
- 1-Acyl-sn-glycero-3-phosphoethanolamine (n-C14:1) + H2O => Sn-Glycero-3-phosphoethanolamine + H+ + Tetradecenoate (n-C14:1) in the periplasm. Lysophospholipase L1 (2-acylglycerophosphoethanolamine, n-C14:1) (periplasm), encoded by WP_020888708.1.
- H2O + Phosphatidylethanolamine (dihexadecanoyl, n-C16:0) => 1-Acyl-sn-glycero-3-phosphoethanolamine (n-C16:0) + H+ + Hexadecanoate (n-C16:0) in the periplasm. Phospholipase A2 (phosphatidylethanolamine, n-C16:0) (periplasm), no gene assigned.
- 1-Acyl-sn-glycero-3-phosphoethanolamine (n-C16:0) + H2O => Sn-Glycero-3-phosphoethanolamine + H+ + Hexadecanoate (n-C16:0) in the periplasm. Lysophospholipase L1 (2-acylglycerophosphoethanolamine, n-C16:0) (periplasm), encoded by WP_020888708.1.
- H2O + Phosphatidylethanolamine (dihexadec-9enoyl, n-C16:1) => 1-Acyl-sn-glycero-3-phosphoethanolamine (n-C16:1) + H+ + Hexadecenoate (n-C16:1) in the periplasm. Phospholipase A2 (phosphatidylethanolamine, n-C16:1) (periplasm), no gene assigned.
- 1-Acyl-sn-glycero-3-phosphoethanolamine (n-C16:1) + H2O => Sn-Glycero-3-phosphoethanolamine + H+ + Hexadecenoate (n-C16:1) in the periplasm. Lysophospholipase L1 (2-acylglycerophosphoethanolamine, n-C16:1) (periplasm), encoded by WP_020888708.1.
- H2O + Phosphatidylethanolamine (dioctadecanoyl, n-C18:0) => 1-Acyl-sn-glycero-3-phosphoethanolamine (n-C18:0) + H+ + Octadecanoate (n-C18:0) in the periplasm. Phospholipase A2 (phosphatidylethanolamine, n-C18:0) (periplasm), no gene assigned.
- 1-Acyl-sn-glycero-3-phosphoethanolamine (n-C18:0) + H2O => Sn-Glycero-3-phosphoethanolamine + H+ + Octadecanoate (n-C18:0) in the periplasm. Lysophospholipase L1 (2-acylglycerophosphoethanolamine, n-C18:0) (periplasm), encoded by WP_020888708.1.
- H2O + Phosphatidylethanolamine (dioctadec-11-enoyl, n-C18:1) => 1-Acyl-sn-glycero-3-phosphoethanolamine (n-C18:1) + H+ + Octadecenoate (n-C18:1) in the periplasm. Phospholipase A2 (phosphatidylethanolamine, n-C18:1) (periplasm), no gene assigned.
- 1-Acyl-sn-glycero-3-phosphoethanolamine (n-C18:1) + H2O => Sn-Glycero-3-phosphoethanolamine + H+ + Octadecenoate (n-C18:1) in the periplasm. Lysophospholipase L1 (2-acylglycerophosphoethanolamine, n-C18:1) (periplasm), encoded by WP_020888708.1.
- H2O + Phosphatidylglycerol (didodecanoyl, n-C12:0) => 1-Acyl-sn-glycero-3-phosphoglycerol (n-C12:0) + Dodecanoate (n-C12:0) + H+ in the periplasm. Phospholipase A2 (phosphatidylglycerol, n-C12:0) (periplasm), no gene assigned.
- 1-Acyl-sn-glycero-3-phosphoglycerol (n-C12:0) + H2O => Dodecanoate (n-C12:0) + Glycerophosphoglycerol + H+ in the periplasm. Lysophospholipase L1 (2-acylglycerophosphoglycerol, n-C12:0) (periplasm), encoded by WP_020888708.1.
- H2O + Phosphatidylglycerol (dihexadecanoyl, n-C16:0) => 1-Acyl-sn-glycero-3-phosphoglycerol (n-C16:0) + H+ + Hexadecanoate (n-C16:0) in the periplasm. Phospholipase A2 (phosphatidylglycerol, n-C16:0) (periplasm), no gene assigned.
- 1-Acyl-sn-glycero-3-phosphoglycerol (n-C16:0) + H2O => Glycerophosphoglycerol + H+ + Hexadecanoate (n-C16:0) in the periplasm. Lysophospholipase L1 (2-acylglycerophosphoglycerol, n-C16:0) (periplasm), encoded by WP_020888708.1.
- H2O + Phosphatidylglycerol (dihexadec-9-enoyl, n-C16:1) => 1-Acyl-sn-glycero-3-phosphoglycerol (n-C16:1) + H+ + Hexadecenoate (n-C16:1) in the periplasm. Phospholipase A2 (phosphatidylglycerol, n-C16:1) (periplasm), no gene assigned.
- 1-Acyl-sn-glycero-3-phosphoglycerol (n-C16:1) + H2O => Glycerophosphoglycerol + H+ + Hexadecenoate (n-C16:1) in the periplasm. Lysophospholipase L1 (2-acylglycerophosphoglycerol, n-C16:1) (periplasm), encoded by WP_020888708.1.

Subsystem: Glycerophospholipid metabolism